Homologous recombination - Leopardus geoffroyi (Geoffroy's cat)
KEGG pathway lgf03440
Organism: Leopardus geoffroyi (Geoffroy's cat) (Eukaryotes > Animals > Mammals > Carnivora)
Projected from a reference pathway through KEGG orthologs, so not all of it need apply to this organism.
Class: Genetic Information Processing > Replication and repair

Homologous recombination (HR) is essential for the accurate repair of DNA double-strand breaks (DSBs), potentially lethal lesions. HR takes place in the late S-G2 phase of the cell cycle and involves the generation of a single-stranded region of DNA, followed by strand invasion, formation of a Holliday junction, DNA synthesis using the intact strand as a template, branch migration and resolution. It is investigated that RecA/Rad51 family proteins play a central role. The breast cancer susceptibility protein Brca2 and the RecQ helicase BLM (Bloom syndrome mutated) are tumor suppressors that maintain genome integrity, at least in part, through HR.

Interactions and regulation (reference wiring, genes placed by orthology)
- ATM phosphorylates BRCA1.
- BRCA1 binds BRIP1, BARD1, PALB2 and ABRAXAS1.
- BRCA1 is linked to BRCA2 and SEM1/123609915 [SHFM1] (relation type not given).
- BRIP1 binds TOPBP1.
- BRCA2 binds SEM1/123609915 [SHFM1].
- PALB2 binds BRCA2.
- RAD50 binds MRE11.
- RAD50 is linked to NBN (relation type not given).
- BABAM1 binds BABAM2, BRCC3 and ABRAXAS1.
- BABAM1 is linked to UIMC1 (relation type not given).
- SYCP3 inhibits BRCA2.

Genes
- PNPT1 (123580802): polyribonucleotide nucleotidyltransferase [K00962; EC 2.7.7.8]
- CDK1 (123576553): cyclin-dependent kinase 1 [K02087; EC 2.7.11.22, 2.7.11.23]
- CDK2 (123590883): cyclin-dependent kinase 2 [K02206; EC 2.7.11.22]
- MCM5 (123590162): DNA replication licensing factor MCM5 [K02209; EC 5.6.2.3]
- MCM7 (123589012): DNA replication licensing factor MCM7 [K02210; EC 5.6.2.3]
- MCM4 (123586316): DNA replication licensing factor MCM4 [K02212; EC 5.6.2.3]
- CHEK1 (123600894): serine/threonine-protein kinase CHEK1 [K02216; EC 2.7.11.1]
- POLD1 (123578699): DNA polymerase delta subunit 1 [K02327; EC 2.7.7.7]
- POLD2 (123606142): DNA polymerase delta subunit 2 [K02328]
- MCM2 (123606094): DNA replication licensing factor MCM2 [K02540; EC 5.6.2.3]
- MCM3 (123608498): DNA replication licensing factor MCM3 [K02541; EC 5.6.2.3]
- MCM6 (123598862): DNA replication licensing factor MCM6 [K02542; EC 5.6.2.3]
- RAD1 (123578052): cell cycle checkpoint protein [K02830; EC 3.1.11.2]
- SSBP1 (123606978): single-strand DNA-binding protein [K03111]
- TOP3B (123588435): DNA topoisomerase III [K03165; EC 5.6.2.1]
- TOP3A (123603105): DNA topoisomerase III [K03165; EC 5.6.2.1]
- POLD3 (123601173): DNA polymerase delta subunit 3 [K03504]
- POLD4 (123601987): DNA polymerase delta subunit 4 [K03505]
- TP53 (123604339): tumor protein p53 [K04451]
- RAD51 (123583155): DNA repair protein RAD51 [K04482]
- ATM (123600606): serine-protein kinase ATM [K04728; EC 2.7.11.1]
- ATR (123611466): serine/threonine-protein kinase ATR [K06640; EC 2.7.11.1]
- CHEK2 (123588401): serine/threonine-protein kinase CHEK2 [K06641; EC 2.7.11.1]
- RAD17 (123580820): cell cycle checkpoint protein [K06662]
- RPA1 (123604405): replication factor A1 [K07466]
- MLH1 (123575826): DNA mismatch repair protein MLH1 [K08734]
- MSH6 (123580760): DNA mismatch repair protein MSH6 [K08737]
- BRCA2 (123595616): breast cancer 2 susceptibility protein [K08775]
- MUS81 (123602307): crossover junction endonuclease MUS81 [K08991; EC 3.1.22.-]
- SLX4 (123589386): structure-specific endonuclease subunit SLX4 (BTB/POZ domain-containing protein 12) [K10484]
- 123576956: ubiquitin-conjugating enzyme E2 N [K10580; EC 2.3.2.23]
- UBE2N (123590409): ubiquitin-conjugating enzyme E2 N [K10580; EC 2.3.2.23]
- HERC2 (123582640): E3 ubiquitin-protein ligase HERC2 [K10595; EC 2.3.2.26]
- BRCA1 (123603771): breast cancer type 1 susceptibility protein [K10605; EC 2.3.2.27]
- RAD18 (123605933): E3 ubiquitin-protein ligase RAD18 [K10627; EC 2.3.2.27]
- BARD1 (123599423): BRCA1-associated RING domain protein 1 [K10683]
- TOPBP1 (123611547): topoisomerase (DNA) II binding protein 1 [K10728]
- RECQL4 (123586375): ATP-dependent DNA helicase Q4 [K10730; EC 5.6.2.4]
- RPA2 (123597459): replication factor A2 [K10739]
- RPA3 (123606474): replication factor A3 [K10740]
- DNA2 (123576594): DNA replication ATP-dependent helicase/nuclease Dna2 [K10742; EC 5.6.2.3, 3.1.-.-]
- EXO1 (123585210): exonuclease 1 [K10746; EC 3.1.-.-]
- LIG1 (123578124): DNA ligase 1 [K10747; EC 6.5.1.1, 6.5.1.6, 6.5.1.7]
- MRE11 (123601007): double-strand break repair protein MRE11 [K10865]
- RAD50 (123603459): DNA repair protein RAD50 [K10866; EC 3.6.-.-]
- NBN (123585825): nibrin [K10867]
- RAD51B (123584032): RAD51-like protein 1 [K10869]
- RAD51C (123603386): RAD51-like protein 2 [K10870]
- RAD51D (123603341): RAD51-like protein 3 [K10871]
- RAD54L (123597818): DNA repair and recombination protein RAD54 and RAD54-like protein [K10875; EC 5.6.2.-]
- RAD54B (123585759): DNA repair and recombination protein RAD54B [K10877; EC 5.6.2.-]
- XRCC2 (123607147): DNA-repair protein XRCC2 [K10879]
- XRCC3 (123582132): DNA-repair protein XRCC3 [K10880]
- SEM1 (123606460): 26 proteasome complex subunit DSS1 [K10881]
- 123609915: 26 proteasome complex subunit DSS1 [K10881]
- FANCM (123583775): fanconi anemia group M protein [K10896]
- PALB2 (123589504): partner and localizer of BRCA2 [K10897]
- WRN (123586747): werner syndrome ATP-dependent helicase [K10900; EC 5.6.2.4]
- BLM (123584442): bloom syndrome protein [K10901; EC 5.6.2.4]
- RECQL5 (123604527): ATP-dependent DNA helicase Q5 [K10902; EC 5.6.2.4]
- HUS1 (123606178): HUS1 checkpoint protein [K10903]
- ATRIP (123605626): ATR interacting protein [K10905]
- RMI1 (123593424): RecQ-mediated genome instability protein 1 [K10990]
- RAD9A (123601997): cell cycle checkpoint control protein RAD9A [K10994; EC 3.1.11.2]
- 123594141: histone H2A-Bbd type 1-like isoform X1 [K11251]
- 123609470: histone H2A type 1-B [K11251]
- PDS5B (123595763): sister chromatid cohesion protein PDS5 [K11267]
- PDS5A (123596495): sister chromatid cohesion protein PDS5 [K11267]
- 123590167: histone H1.0 [K11275]
- 123606063: histone H1.10 [K11275]
- BRCC3 (123594032): BRCA1/BRCA2-containing complex subunit 3 [K11864; EC 3.4.19.-]
- BABAM2 (123581303): BRCA1-A complex subunit BRE [K12173]
- PIF1 (123582890): ATP-dependent DNA helicase PIF1 [K15255; EC 5.6.2.3]
- GEN1 (123581528): holliday junction resolvase GEN1/YEN1 [K15338; EC 3.1.-.-]
- BRIP1 (123604477): fanconi anemia group J protein [K15362; EC 5.6.2.3]
- RMI2 (123589107): RecQ-mediated genome instability protein 2 [K15365]
- PIAS4 (123605113): E3 SUMO-protein ligase PIAS4 [K16065; EC 2.3.2.27]
- SYCP3 (123591317): synaptonemal complex protein 3 [K19528]
- ABRAXAS1 (123595748): BRCA1-A complex subunit Abraxas [K20774]
- UIMC1 (123581413): BRCA1-A complex subunit RAP80 [K20775]
- BABAM1 (123605498): BRISC and BRCA1-A complex member 1 [K20776]
- MDC1 (123609554): mediator of DNA damage checkpoint protein 1 [K20780]
- TP53BP1 (123581890): tumor suppressor p53-binding protein 1 [K20915]
- NSMCE2 (123585479): E3 SUMO-protein ligase NSE2 [K22756; EC 2.3.2.-]
- FIGNL1 (123606191): fidgetin-like protein 1 [K22766; EC 5.6.2.-]
- SMC5 (123593546): structural maintenance of chromosomes protein 5 [K22803]
- SMC6 (123581526): structural maintenance of chromosomes protein 6 [K22804]
- SPIDR (123586318): DNA repair-scaffolding protein [K22806]
- NSMCE1 (123589554): non-structural maintenance of chromosomes element 1 [K22817; EC 2.3.2.27]
- NSMCE3 (123582593): non-structural maintenance of chromosomes element 3 [K22823]
- NSMCE4A (123577435): non-structural maintenance of chromosomes element 4 [K22825]
- ZSWIM7 (123603073): zinc finger SWIM domain-containing protein 7 [K25770]
